Organism: Stegodyphus mimosarum. Proteins placed by automatic annotation (unreviewed entries).

Member: aminocarboxymuconate-semialdehyde decarboxylase (EC 4.1.1.45). Genes: X975_06480 (A0A087TBY9)
  (2Z,4Z)-2-amino-3-carboxymuconate 6-semialdehyde + H(+) = 2-aminomuconate 6-semialdehyde + CO2 [RHEA:16557]

Pathway: quinolate metabolism (secondary metabolite metabolism) in Stegodyphus mimosarum.
